Organism: Streptomyces variegatus. Proteins placed by automatic annotation (unreviewed entries).

Sub-pathway: pyridoxal 5'-phosphate from pyridoxine 5'-phosphate
Step 1 of 1: pyridoxal 5'-phosphate synthase (EC 1.4.3.5). Genes: pdxH (UK15_14100, A0A0M2GUC1)
  pyridoxine 5'-phosphate + O2 = pyridoxal 5'-phosphate + H2O2 [RHEA:15149]
  pyridoxamine 5'-phosphate + O2 + H2O = pyridoxal 5'-phosphate + H2O2 + NH4(+) [RHEA:15817]

Pathway: pyridoxal 5'-phosphate salvage (cofactor metabolism) in Streptomyces variegatus.
